Target: Hacd4
Organism: Rattus norvegicus (translated from human by orthology)
Evidence: text mining, prediction, high-throughput screens or automatic expansion of pathway diagrams; not curated as such by hand
Identifier: A0A8I6AU59

Text-mined or predicted regulation:
- Transcription factors without a cited paper, each regulates transcription of Hacd4: Foxa1, Gata3 [PAZAR, DoRothEA confidence D]